Pathway: Choline metabolism in cancer - Bubalus kerabau (carabao)
KEGG pathway bke05231
Organism: Bubalus kerabau (carabao) (Eukaryotes > Animals > Mammals > Artiodactyla)
The steps and any description are KEGG's general ones. This genome's genes are matched to them by orthology.
Only part of this genome's gene assignments is listed here.
Class: Human Diseases > Cancer: overview

Abnormal choline metabolism is emerging as a metabolic hallmark that is associated with oncogenesis and tumour progression. Following transformation, oncogenic signalling via pathways such as the RAS and PI3K-AKT pathways, and transcription factors associated with oncogenesis such as hypoxia-inducible factor 1 (HIF1) mediate overexpression and activation of choline cycle enzymes, which causes increased levels of choline-containing precursors and breakdown products of membrane phospholipids. These products of choline phospholipid metabolism, such as phosphocholine (PCho), diacylglycerol (DAG) and phosphatidic acid, may function as second messengers that are essential for the mitogenic activity of growth factors, particularly in the activation of the ras-raf-1-MAPK cascade and protein kinase C pathway.

[Interactions and regulation (reference wiring, genes placed by orthology)]
Key: -> activation, -| inhibition, => induced expression, =| repressed expression, --- binding, -+- dissociation, ..> indirect effect, -/- lost interaction, ... state change.
EGF group (EGF, PDGFA, PDGFB, PDGFD, PDGFC) -> EGFR/PDGFRA/PDGFRB
EGFR/PDGFRA/PDGFRB -> GRB2; PIK3CA group (PIK3CA, PIK3CB, PIK3CD, PIK3R2, PIK3R1, PIK3R3)
GRB2 -> SOS2/SOS1
SOS2/SOS1 -> HRAS/KRAS/NRAS
HRAS/KRAS/NRAS -> RAF1; RALGDS
HRAS/KRAS/NRAS -> PLD1/PLD2; PLCG1 (indirect effect)
RAF1 -> PLD1/PLD2; CHKB/CHKA (indirect effect)
RAF1 -> MAP2K1/MAP2K2 (phosphorylation)
MAP2K1/MAP2K2 -> MAPK1/MAPK3 (phosphorylation)
MAPK1/MAPK3 -| PCYT1B/PCYT1A (phosphorylation)
MAPK1/MAPK3 => PLA2G4B group (PLA2G4B, PLA2G4F, PLA2G4E, PLA2G4D, PLA2G4A)
RALGDS -> MAPK8/MAPK9/MAPK10
RALGDS -> PLD1/PLD2; CHKB/CHKA (indirect effect)
MAPK8/MAPK9/MAPK10 -| PCYT1B/PCYT1A (phosphorylation)
MAPK8/MAPK9/MAPK10 => PLA2G4B group
PIK3CA group -> Phosphatidylinositol-3,4,5-trisphosphate
PIK3CA group -> CHKB/CHKA; PLD1/PLD2 (indirect effect)
Phosphatidylinositol-3,4,5-trisphosphate -> PDPK1
PDPK1 -> AKT2/AKT1/AKT3
AKT2/AKT1/AKT3 -| TSC1/TSC2 (phosphorylation)
RHEB -> MTOR
MTOR -> RPS6KB1/RPS6KB2 (phosphorylation)
MTOR -| EIF4EBP1 (phosphorylation)
SP1 -> SLC5A7 group (SLC5A7, SLC44A2, SLC44A4, SLC44A5, SLC22A5, SLC22A4, 129619492 [SLC22A1], 129619493 [SLC22A2]) (indirect effect)
HIF1A -> CHKB/CHKA (indirect effect)
Phosphatidate -> RAF1; MTOR; PIP5K1C/PIP5K1B/PIP5K1A; RAC1/RAC2
RAC1/RAC2 -> WASF1/WASF2/WASF3 (indirect effect)
PIP5K1C/PIP5K1B/PIP5K1A -> WAS (indirect effect)
JUN/FOS -> CHKB/CHKA (indirect effect)
SP1 -> PLD1/PLD2 (indirect effect)
SP1 -> PCYT1B/PCYT1A (indirect effect)
Diacylglycerol -> PRKCA/PRKCB/PRKCG

[Genes]
PIP5K1C (129627699): 1-phosphatidylinositol-4-phosphate 5-kinase [K00889; EC 2.7.1.68]
PIP5K1B (129650085): 1-phosphatidylinositol-4-phosphate 5-kinase [K00889; EC 2.7.1.68]
PIP5K1A (129654749): 1-phosphatidylinositol-4-phosphate 5-kinase [K00889; EC 2.7.1.68]
DGKH (129624294): diacylglycerol kinase (ATP) [K00901; EC 2.7.1.107]
DGKZ (129627626): diacylglycerol kinase (ATP) [K00901; EC 2.7.1.107]
DGKG (129643754): diacylglycerol kinase (ATP) [K00901; EC 2.7.1.107]
DGKA (129649659): diacylglycerol kinase (ATP) [K00901; EC 2.7.1.107]
DGKE (129649761): diacylglycerol kinase (ATP) [K00901; EC 2.7.1.107]
DGKD (129655736): diacylglycerol kinase (ATP) [K00901; EC 2.7.1.107]
DGKQ (129658194): diacylglycerol kinase (ATP) [K00901; EC 2.7.1.107]
DGKB (129658970): diacylglycerol kinase (ATP) [K00901; EC 2.7.1.107]
DGKI (129659552): diacylglycerol kinase (ATP) [K00901; EC 2.7.1.107]
PIK3CA (129643848): phosphatidylinositol-4,5-bisphosphate 3-kinase catalytic subunit alpha/beta/delta [K00922; EC 2.7.1.153]
PIK3CB (129644127): phosphatidylinositol-4,5-bisphosphate 3-kinase catalytic subunit alpha/beta/delta [K00922; EC 2.7.1.153]
PIK3CD (129653077): phosphatidylinositol-4,5-bisphosphate 3-kinase catalytic subunit alpha/beta/delta [K00922; EC 2.7.1.153]
PCYT1B (129639161): choline-phosphate cytidylyltransferase [K00968; EC 2.7.7.15]
PCYT1A (129643666): choline-phosphate cytidylyltransferase [K00968; EC 2.7.7.15]
PLPP2 (129631493): phospholipid phosphatase [K01080; EC 3.1.3.4, 3.1.3.113, 3.1.3.114, 3.1.3.115]
PLPP1 (129633314): phospholipid phosphatase [K01080; EC 3.1.3.4, 3.1.3.113, 3.1.3.114, 3.1.3.115]
PLPP3 (129655405): phospholipid phosphatase [K01080; EC 3.1.3.4, 3.1.3.113, 3.1.3.114, 3.1.3.115]
PLD1 (129643890): phospholipase D1/2 [K01115; EC 3.1.4.4]
PLD2 (129651335): phospholipase D1/2 [K01115; EC 3.1.4.4]
PLCG1 (129625944): phosphatidylinositol phospholipase C, gamma-1 [K01116; EC 3.1.4.11]
PIK3R2 (129623668): phosphoinositide-3-kinase regulatory subunit alpha/beta/delta [K02649]
PIK3R1 (129633234): phosphoinositide-3-kinase regulatory subunit alpha/beta/delta [K02649]
PIK3R3 (129655509): phosphoinositide-3-kinase regulatory subunit alpha/beta/delta [K02649]
PRKCA (129648527): classical protein kinase C alpha type [K02677; EC 2.7.11.13]
HRAS (129652171): GTPase HRas [K02833]
SOS2 (129621308): son of sevenless [K03099]
SOS1 (129622942): son of sevenless [K03099]
EGF (129657394): epidermal growth factor [K04357]
PDGFA (129637453): platelet-derived growth factor subunit A [K04359]
EGFR (129634993): epidermal growth factor receptor [K04361; EC 2.7.10.1]
PDGFRA (129657862): platelet-derived growth factor receptor alpha [K04363; EC 2.7.10.1]
GRB2 (129648635): growth factor receptor-bound protein 2 [K04364]
RAF1 (129634939): RAF proto-oncogene serine/threonine-protein kinase [K04366; EC 2.7.11.1]
MAP2K1 (129620923): mitogen-activated protein kinase kinase 1 [K04368; EC 2.7.12.2]
MAP2K2 (129627606): mitogen-activated protein kinase kinase 2 [K04369; EC 2.7.12.2]
MAPK1 (129629641): mitogen-activated protein kinase 1/3 [K04371; EC 2.7.11.24]
MAPK3 (129637806): mitogen-activated protein kinase 1/3 [K04371; EC 2.7.11.24]
FOS (129621813): proto-oncogene protein c-fos [K04379]
RAC1 (129638016): Ras-related C3 botulinum toxin substrate 1 [K04392]
MAPK8 (129621619): mitogen-activated protein kinase 8/9/10 (c-Jun N-terminal kinase) [K04440; EC 2.7.11.24]
MAPK9 (129622338): mitogen-activated protein kinase 8/9/10 (c-Jun N-terminal kinase) [K04440; EC 2.7.11.24]
MAPK10 (129658072): mitogen-activated protein kinase 8/9/10 (c-Jun N-terminal kinase) [K04440; EC 2.7.11.24]
JUN (129655379): transcription factor AP-1 [K04448]
AKT2 (129630832): RAC serine/threonine-protein kinase [K04456; EC 2.7.11.1]
AKT1 (129633877): RAC serine/threonine-protein kinase [K04456; EC 2.7.11.1]
AKT3 (129652971): RAC serine/threonine-protein kinase [K04456; EC 2.7.11.1]
SP1 (129654690): transcription factor Sp1 [K04684]
RPS6KB1 (129649709): ribosomal protein S6 kinase beta [K04688; EC 2.7.11.1]
RPS6KB2 (129652260): ribosomal protein S6 kinase beta [K04688; EC 2.7.11.1]
PDGFRB (129635465): platelet-derived growth factor receptor beta [K05089; EC 2.7.10.1]
PDGFD (129628055): platelet derived growth factor C/D [K05450]
PDGFC (129629520): platelet derived growth factor C/D [K05450]
WAS (129638778): Wiskott-Aldrich syndrome protein [K05747]
WASF2 (129646972): WAS protein family, member 2 [K05748]
WASF1 (129619819): WAS protein family, member 1 [K05753]
WASF3 (129624495): WAS protein family, member 3 [K06083]
PDPK1 (129638028): 3-phosphoinositide dependent protein kinase-1 [K06276; EC 2.7.11.1]
MTOR (129653055): serine/threonine-protein kinase mTOR [K07203; EC 2.7.11.1]
EIF4EBP1 (129643015): eukaryotic translation initiation factor 4E binding protein 1 [K07205]
TSC1 (129623689): tuberous sclerosis 1 [K07206]
TSC2 (129637969): tuberous sclerosis 2 [K07207]
RHEB (129659681): Ras homolog enriched in brain [K07208]
KRAS (129646279): GTPase KRas [K07827]
NRAS (129654901): GTPase NRas [K07828]
RAC2 (129647002): Ras-related C3 botulinum toxin substrate 2 [K07860]
129619492: MFS transporter, OCT family, solute carrier family 22 (organic cation transporter), member 1 [K08198]
129619493: MFS transporter, OCT family, solute carrier family 22 (organic cation transporter), member 2 [K08199]
SLC22A5 (129628457): MFS transporter, OCT family, solute carrier family 22 (organic cation transporter), member 4/5/21 [K08202]
SLC22A4 (129628481): MFS transporter, OCT family, solute carrier family 22 (organic cation transporter), member 4/5/21 [K08202]
HIF1A (129621633): hypoxia-inducible factor 1 alpha [K08268]
RALGDS (129623692): ral guanine nucleotide dissociation stimulator [K08732]
CHKB (129634726): choline/ethanolamine kinase [K14156; EC 2.7.1.32, 2.7.1.82]
CHKA (129652244): choline/ethanolamine kinase [K14156; EC 2.7.1.32, 2.7.1.82]
SLC5A7 (129622419): solute carrier family 5 (high affinity choline transporter), member 7 [K14387]
SLC44A2 (129625793): solute carrier family 44 (choline transporter-like protein), member 2/4/5 [K15377]
SLC44A4 (129647547): solute carrier family 44 (choline transporter-like protein), member 2/4/5 [K15377]
SLC44A5 (129655248): solute carrier family 44 (choline transporter-like protein), member 2/4/5 [K15377]
PLA2G4B (129621260): cytosolic phospholipase A2 [K16342; EC 3.1.1.4]
PLA2G4F (129621265): cytosolic phospholipase A2 [K16342; EC 3.1.1.4]
PLA2G4E (129622092): cytosolic phospholipase A2 [K16342; EC 3.1.1.4]
PLA2G4D (129622093): cytosolic phospholipase A2 [K16342; EC 3.1.1.4]
PLA2G4A (129653375): cytosolic phospholipase A2 [K16342; EC 3.1.1.4]
PDGFB (129642495): platelet-derived growth factor subunit B [K17386]
GPCPD1 (129625640): glycerophosphocholine phosphodiesterase GPCPD1 [K18695; EC 3.1.4.2]
PRKCB (129637479): classical protein kinase C beta type [K19662; EC 2.7.11.13]
PRKCG (129630740): classical protein kinase C gamma type [K19663; EC 2.7.11.13]
